Citrate cycle (TCA cycle) - Sphingomonas radiodurans
KEGG pathway srad00020
Organism: Sphingomonas radiodurans (Prokaryotes > Bacteria > Alphaproteobacteria > Sphingomonas)
Projected from a reference pathway through KEGG orthologs, so not all of it need apply to this organism.
Class: Metabolism > Carbohydrate metabolism

## Citrate cycle (TCA cycle, Krebs cycle) (module M00009, complete in this genome)
Step 1: Acetyl-CoA + Oxaloacetate <=> Citrate. Citrate + CoA <=> Acetyl-CoA + H2O + Oxaloacetate (R00351, EC 2.3.3.1). Catalysed by citrate synthase: LLW23_15610.
Step 2: Citrate <=> Isocitrate. Citrate <=> cis-Aconitate + H2O (R01325, EC 4.2.1.3). Catalysed by aconitate hydratase: acnA (LLW23_03910). Then: Isocitrate <=> cis-Aconitate + H2O (R01900, EC 4.2.1.3). Catalysed by aconitate hydratase: acnA. Alternatively: Citrate <=> Isocitrate (R01324, EC 4.2.1.3). Catalysed by aconitate hydratase: acnA.
Step 3: Isocitrate => 2-Oxoglutarate. Isocitrate + NADP+ <=> Oxalosuccinate + NADPH + H+ (R01899, EC 1.1.1.42). Catalysed by isocitrate dehydrogenase: LLW23_00245. Then: Oxalosuccinate <=> 2-Oxoglutarate + CO2 (R00268, EC 1.1.1.42). Catalysed by isocitrate dehydrogenase: LLW23_00245. Alternatively: Isocitrate + NADP+ <=> 2-Oxoglutarate + CO2 + NADPH + H+ (R00267, EC 1.1.1.42). Catalysed by isocitrate dehydrogenase: LLW23_00245.
Step 4: 2-Oxoglutarate + Enzyme N6-(lipoyl)lysine => [Dihydrolipoyllysine-residue succinyltransferase] S-succinyldihydrolipoyllysine. 2-Oxoglutarate + Thiamin diphosphate <=> 3-Carboxy-1-hydroxypropyl-ThPP + CO2 (R00621, EC 1.2.4.2). Catalysed by 2-oxoglutarate dehydrogenase E1 component: LLW23_15010. Then: 3-Carboxy-1-hydroxypropyl-ThPP + Enzyme N6-(lipoyl)lysine <=> [Dihydrolipoyllysine-residue succinyltransferase] S-succinyldihydrolipoyllysine + Thiamin diphosphate (R03316, EC 1.2.4.2). Catalysed by 2-oxoglutarate dehydrogenase E1 component: LLW23_15010. Alternatively: 2-Oxoglutarate + Enzyme N6-(lipoyl)lysine <=> [Dihydrolipoyllysine-residue succinyltransferase] S-succinyldihydrolipoyllysine + CO2 (R01700, EC 1.2.4.2). Catalysed by 2-oxoglutarate dehydrogenase E1 component: LLW23_15010.
Step 5: [Dihydrolipoyllysine-residue succinyltransferase] S-succinyldihydrolipoyllysine <=> Succinyl-CoA + Enzyme N6-(dihydrolipoyl)lysine. Succinyl-CoA + Enzyme N6-(dihydrolipoyl)lysine <=> CoA + [Dihydrolipoyllysine-residue succinyltransferase] S-succinyldihydrolipoyllysine (R02570, EC 2.3.1.61). Catalysed by 2-oxoglutarate dehydrogenase E2 component (dihydrolipoamide succinyltransferase): odhB (LLW23_15005).
Step 6: Enzyme N6-(dihydrolipoyl)lysine <=> Enzyme N6-(lipoyl)lysine. Enzyme N6-(dihydrolipoyl)lysine + NAD+ <=> Enzyme N6-(lipoyl)lysine + NADH + H+ (R07618, EC 1.8.1.4). Catalysed by dihydrolipoyl dehydrogenase: lpdA (LLW23_11260), lpdA (LLW23_16960).
Step 7: Succinyl-CoA <=> Succinate. ATP + Succinate + CoA <=> ADP + Orthophosphate + Succinyl-CoA (R00405, EC 6.2.1.5). Catalysed by succinyl-CoA synthetase alpha subunit: sucD (LLW23_15015); succinyl-CoA synthetase beta subunit: sucC (LLW23_10440).
Step 8: Succinate <=> Fumarate. Quinone + Succinate <=> Hydroquinone + Fumarate (R02164, EC 1.3.5.1). Catalysed by succinate dehydrogenase flavoprotein subunit: sdhA (LLW23_15065); succinate dehydrogenase iron-sulfur subunit: LLW23_15035; succinate dehydrogenase cytochrome b subunit: sdhC (LLW23_15075); succinate dehydrogenase membrane anchor subunit: sdhD (LLW23_15070).
Step 9: Fumarate <=> (S)-Malate. (S)-Malate <=> Fumarate + H2O (R01082, EC 4.2.1.2). Catalysed by fumarate hydratase, class I: LLW23_15350; fumarate hydratase, class II: fumC (LLW23_01890).
Step 10: (S)-Malate <=> Oxaloacetate. (S)-Malate + NAD+ <=> Oxaloacetate + NADH + H+ (R00342, EC 1.1.1.37). Catalysed by malate dehydrogenase: mdh (LLW23_15020).

## Pyruvate oxidation, pyruvate => acetyl-CoA (module M00307, complete in this genome)
Step 1: Pyruvate + Thiamin diphosphate => 2-(alpha-Hydroxyethyl)thiamine diphosphate. Pyruvate + Thiamin diphosphate <=> 2-(alpha-Hydroxyethyl)thiamine diphosphate + CO2 (R00014, EC 1.2.4.1). Catalysed by pyruvate dehydrogenase E1 component subunit alpha: pdhA (LLW23_14575); pyruvate dehydrogenase E1 component subunit beta: LLW23_14580.
Step 2: 2-(alpha-Hydroxyethyl)thiamine diphosphate + Enzyme N6-(lipoyl)lysine <=> [Dihydrolipoyllysine-residue acetyltransferase] S-acetyldihydrolipoyllysine + Thiamin diphosphate (R03270, EC 1.2.4.1). Catalysed by pyruvate dehydrogenase E1 component subunit alpha: pdhA; pyruvate dehydrogenase E1 component subunit beta: LLW23_14580.
Step 3: [Dihydrolipoyllysine-residue acetyltransferase] S-acetyldihydrolipoyllysine <=> Acetyl-CoA + Enzyme N6-(dihydrolipoyl)lysine. Acetyl-CoA + Enzyme N6-(dihydrolipoyl)lysine <=> CoA + [Dihydrolipoyllysine-residue acetyltransferase] S-acetyldihydrolipoyllysine (R02569, EC 2.3.1.12). Catalysed by pyruvate dehydrogenase E2 component (dihydrolipoyllysine-residue acetyltransferase): LLW23_06700, LLW23_16950.
* Alternative to steps 1-3: Pyruvate => Acetyl-CoA. Pyruvate + CoA + NAD+ <=> Acetyl-CoA + CO2 + NADH + H+ (R00209, EC 1.2.1.104). Catalysed by pyruvate dehydrogenase E1 component subunit alpha: pdhA; pyruvate dehydrogenase E1 component subunit beta: LLW23_14580; dihydrolipoyl dehydrogenase: lpdA; pyruvate dehydrogenase E2 component (dihydrolipoyllysine-residue acetyltransferase): LLW23_06700, LLW23_16950.
Step 4: Enzyme N6-(dihydrolipoyl)lysine <=> Enzyme N6-(lipoyl)lysine. Reaction R07618 (lpdA), as in step 6 of module M00009.

## Further reactions
* Oxaloacetate => Phosphoenolpyruvate. ATP + Oxaloacetate <=> ADP + Phosphoenolpyruvate + CO2 (R00341, EC 4.1.1.49). Catalysed by phosphoenolpyruvate carboxykinase (ATP): LLW23_17455.

## Modules complete in this genome
* Citrate cycle, first carbon oxidation, oxaloacetate => 2-oxoglutarate (M00010)
* Citrate cycle, second carbon oxidation, 2-oxoglutarate => oxaloacetate (M00011)
* Gluconeogenesis, oxaloacetate => fructose-6P (M00003)
* Citrate cycle (TCA cycle, Krebs cycle) (M00009)
* Pyruvate oxidation, pyruvate => acetyl-CoA (M00307)
